Tyrosine metabolism in Legionella tucsonensis ATCC 49180
Subsystem of EMBL GEMs Legionella tucsonensis ATCC 49180, a genome-scale metabolic model of Legionella tucsonensis ATCC 49180. It holds 4 reactions and 3 genes.
The model file names no subsystems; reactions are grouped by the subsystem or pathway that their identifiers have in BiGG, VMH, KEGG or MetaCyc, so a group may be only a fragment of its pathway.

1. 4 Hydroxyphenylpyruvateoxygen oxidoreductase, EC 1.13.11.27
   3-(4-Hydroxyphenyl)pyruvate + O2 -> CO2 + Homogentisate  (cytosol)
   Genes: WP_058520892.1

2. Homogentisateoxygen 1 2 oxidoreductase  decyclizing, EC 1.13.11.5
   O2 + Homogentisate -> H+ + 4 Maleylacetoacetate  (cytosol)
   Genes: WP_058520602.1

3. Maleylacetoacetate isomerase, EC 5.2.1.2
   4 Maleylacetoacetate -> 4 Fumarylacetoacetate  (cytosol)
   Genes: WP_058520894.1

4. Fumarylacetoacetase, EC 3.7.1.2
   H2O + 4 Fumarylacetoacetate -> Acetoacetate + Fumarate + H+  (cytosol)